Organism: Helianthus annuus
Source: MapMan bin assignment (PLAZA 5.0)

Factor (1):
HanXRQChr14g0454081

Factor (1):
HanXRQChr01g0007691

Factor (1):
HanXRQChr13g0400681

Factor (2):
HanXRQChr04g0115571, HanXRQChr12g0362941

Factor (2):
HanXRQChr04g0097171, HanXRQChr04g0096711

Factor (1):
HanXRQChr15g0470411

MapMan bin: Protein biosynthesis > ribosome biogenesis > small ribosomal subunit (SSU) > SSU processome > pre-40S ribosomal subunit nuclear assembly > UtpB module
Identifier: 17.1.3.2.1.3
Parent bin: Protein biosynthesis > ribosome biogenesis > small ribosomal subunit (SSU) > SSU processome > pre-40S ribosomal subunit nuclear assembly
Child terms with annotated genes: Protein biosynthesis > ribosome biogenesis > small ribosomal subunit (SSU) > SSU processome > pre-40S ribosomal subunit nuclear assembly > UtpB module > assembly factor (UTP18) (1); Protein biosynthesis > ribosome biogenesis > small ribosomal subunit (SSU) > SSU processome > pre-40S ribosomal subunit nuclear assembly > UtpB module > assembly factor (UTP21) (1); Protein biosynthesis > ribosome biogenesis > small ribosomal subunit (SSU) > SSU processome > pre-40S ribosomal subunit nuclear assembly > UtpB module > assembly factor (UTP12) (1); Protein biosynthesis > ribosome biogenesis > small ribosomal subunit (SSU) > SSU processome > pre-40S ribosomal subunit nuclear assembly > UtpB module > assembly factor (TOZ) (2); Protein biosynthesis > ribosome biogenesis > small ribosomal subunit (SSU) > SSU processome > pre-40S ribosomal subunit nuclear assembly > UtpB module > assembly factor (PWP2/UTP1) (2); Protein biosynthesis > ribosome biogenesis > small ribosomal subunit (SSU) > SSU processome > pre-40S ribosomal subunit nuclear assembly > UtpB module > assembly factor (UTP6) (1)
